Organism: Halalkalibacter hemicellulosilyticusJCM 9152. Proteins placed by automatic annotation (unreviewed entries).

Member: phosphatidylglycerol--prolipoprotein diacylglyceryl transferase (EC 2.5.1.145). Genes: lgt (JCM9152_3060, W4QIW8), lgt (JCM9152_3512, W4QK35)
  L-cysteinyl-[prolipoprotein] + a 1,2-diacyl-sn-glycero-3-phospho-(1'-sn-glycerol) = an S-1,2-diacyl-sn-glyceryl-L-cysteinyl-[prolipoprotein] + sn-glycerol 1-phosphate + H(+) [RHEA:56712]

Pathway: lipoprotein biosynthesis (diacylglyceryl transfer) (protein modification) in Halalkalibacter hemicellulosilyticusJCM 9152.
